Transport, extracellular in Clostridium neonatale LCDC no 99 A 005
Subsystem of EMBL GEMs Clostridium neonatale LCDC no 99 A 005, a genome-scale metabolic model of Clostridium neonatale LCDC no 99 A 005. It holds 31 reactions and 25 genes.
The model file names no subsystems; reactions are grouped by the subsystem or pathway that their identifiers have in BiGG, VMH, KEGG or MetaCyc, so a group may be only a fragment of its pathway.

1. Acetaldehyde reversible transport
   Acetaldehyde [extracellular space] ⇌ Acetaldehyde [cytosol]
   Genes: none (spontaneous)

2. L alanine reversible transport via proton symport
   L-Alanine [extracellular space] + H+ [extracellular space] ⇌ L-Alanine [cytosol] + H+ [cytosol]
   Genes: CNEONATNEC86_RS16525 [WP_058296257_1]

3. Alanine-Sodium symporter
   L-Alanine [extracellular space] + Sodium [extracellular space] → L-Alanine [cytosol] + Sodium [cytosol]
   Genes: CNEONATNEC86_RS16570 [WP_058296265_1]

4. D arabinose reversible transport
   D Arabinose [extracellular space] ⇌ D Arabinose [cytosol]

5. L arganine reversible transport via proton symport
   L-Arginine [extracellular space] + H+ [extracellular space] → L-Arginine [cytosol] + H+ [cytosol]
   Genes: WP_058296161.1

6. Benzoate transport (diffusion)
   Benzoate [extracellular space] ⇌ Benzoate [cytosol]
   Genes: none (spontaneous)

7. Lysine/Cadaverine antiporter
   1,5-Diaminopentane [cytosol] + H+ [extracellular space] + L-Lysine [extracellular space] → H+ [cytosol] + L-Lysine [cytosol] + 1,5-Diaminopentane [extracellular space]

8. CO2 transporter via diffusion
   CO2 [extracellular space] ⇌ CO2 [cytosol]
   Genes: none (spontaneous)

9. D lactate transport via proton symport
   H+ [extracellular space] + D-Lactate [extracellular space] ⇌ H+ [cytosol] + D-Lactate [cytosol]
   Genes: CNEONATNEC86_RS10425 [WP_058295371_1]

10. Deoxyribose transport via ABC system
   ATP [cytosol] + H2O [cytosol] + Deoxyribose [extracellular space] → ADP [cytosol] + H+ [cytosol] + Phosphate [cytosol] + Deoxyribose [cytosol]
   Genes: CNEONATNEC86_RS04925 [WP_058294142_1] and CNEONATNEC86_RS12720 [WP_058295555_1] and WP_058295557.1 and CNEONATNEC86_RS15205 [WP_058296032_1]

11. Ethanolamine transport via diffusion  extracellular
   Ethanolamine [extracellular space] ⇌ Ethanolamine [cytosol]

12. L-fucose transport via proton symport
   L-Fucose [extracellular space] + H+ [extracellular space] ⇌ L-Fucose [cytosol] + H+ [cytosol]

13. Glyceraldehyde facilitated diffusion
   D-Glyceraldehyde [extracellular space] ⇌ D-Glyceraldehyde [cytosol]
   Genes: WP_058293937.1

14. Glycerol transport via channel
   Glycerol [cytosol] ⇌ Glycerol [extracellular space]
   Genes: WP_058293937.1 or CNEONATNEC86_RS07425 [WP_058294612_1]

15. Glycine reversible transport via proton symport
   Glycine [extracellular space] + H+ [extracellular space] ⇌ Glycine [cytosol] + H+ [cytosol]
   Genes: WP_058295844.1

16. Guanine reversible transport via proton symport
   Guanine [extracellular space] + H+ [extracellular space] → Guanine [cytosol] + H+ [cytosol]
   Genes: WP_058295390.1 or CNEONATNEC86_RS14960 [WP_058295986_1]

17. H2O transport via diffusion
   H2O [extracellular space] ⇌ H2O [cytosol]
   Genes: none (spontaneous)

18. H2St
   Hydrogen sulfide [extracellular space] ⇌ Hydrogen sulfide [cytosol]
   Genes: none (spontaneous)

19. Hypoxanthine reversible transport via proton symport
   H+ [extracellular space] + Hypoxanthine [extracellular space] → H+ [cytosol] + Hypoxanthine [cytosol]
   Genes: WP_058295390.1 or CNEONATNEC86_RS14960 [WP_058295986_1]

20. Potassium reversible transport  via proton symport
   H+ [extracellular space] + Potassium [extracellular space] → H+ [cytosol] + Potassium [cytosol]
   Genes: WP_058293975.1 or CNEONATNEC86_RS09060 [WP_058294913_1]

21. Sodium proton antiporter  HNA is 11
   Sodium [cytosol] + H+ [extracellular space] → H+ [cytosol] + Sodium [extracellular space]
   Genes: WP_058293169.1 or WP_058295099.1 or WP_058295790.1 or CNEONATNEC86_RS13270 [WP_058296926_1]

22. Ammonia reversible transport
   Ammonium [extracellular space] ⇌ Ammonium [cytosol]
   Genes: WP_058293100.1 or WP_058296243.1 (can also be spontaneous)

23. Nmntp
   H+ [extracellular space] + NMN [extracellular space] → H+ [cytosol] + NMN [cytosol]

24. NO transport (diffusion)
   Nitric oxide [extracellular space] ⇌ Nitric oxide [cytosol]

25. O2 transport  diffusion
   O2 [extracellular space] ⇌ O2 [cytosol]
   Genes: none (spontaneous)

26. Phosphate reversible transport via symport
   H+ [extracellular space] + Phosphate [extracellular space] ⇌ H+ [cytosol] + Phosphate [cytosol]
   Genes: WP_058294618.1

27. L proline reversible transport via proton symport
   H+ [extracellular space] + L-Proline [extracellular space] ⇌ H+ [cytosol] + L-Proline [cytosol]
   Genes: WP_058295410.1 or WP_058296743.1

28. Na+/Proline-L symporter
   Sodium [extracellular space] + L-Proline [extracellular space] → Sodium [cytosol] + L-Proline [cytosol]
   Genes: WP_058295410.1

29. Putrescine/ornithine antiporter
   Ornithine [cytosol] + Putrescine [extracellular space] ⇌ Putrescine [cytosol] + Ornithine [extracellular space]
   Genes: WP_058295101.1

30. Succinate transport via proton symport
   H+ [extracellular space] + Succinate [extracellular space] ⇌ H+ [cytosol] + Succinate [cytosol]

31. Urea transport via facilitate diffusion
   Urea [extracellular space] ⇌ Urea [cytosol]
   Genes: WP_058293937.1